Purine nucleoside salvage in Streptomyces acidicola

Class: Purine metabolism. Proteins placed by automatic annotation (unreviewed entries).

Member: purine-nucleoside phosphorylase (EC 2.4.2.1). Genes: FPZ41_11430 (A0A5N8WRF1)
  a purine D-ribonucleoside + phosphate = a purine nucleobase + alpha-D-ribose 1-phosphate [RHEA:19805]
Member: purine-nucleoside phosphorylase (EC 2.4.2.1). Genes: FPZ41_38440 (A0A5N8X4U6)
  a purine 2'-deoxy-D-ribonucleoside + phosphate = a purine nucleobase + 2-deoxy-alpha-D-ribose 1-phosphate [RHEA:36431]
